Organism: Halopiger aswanensis. Proteins placed by automatic annotation (unreviewed entries).

Member: geranylgeranylglycerol-phosphate geranylgeranyltransferase (EC 2.5.1.42). Genes: ATJ93_0470 (A0A3R7DEX9)
  sn-3-O-(geranylgeranyl)glycerol 1-phosphate + (2E,6E,10E)-geranylgeranyl diphosphate = 2,3-bis-O-(geranylgeranyl)-sn-glycerol 1-phosphate + diphosphate [RHEA:18109]
Member: sn-glycerol-1-phosphate dehydrogenase (EC 1.1.1.261). Genes: egsA (ATJ93_2424, A0A3R7HJ02)
  sn-glycerol 1-phosphate + NAD(+) = dihydroxyacetone phosphate + NADH + H(+) [RHEA:21412]
  sn-glycerol 1-phosphate + NADP(+) = dihydroxyacetone phosphate + NADPH + H(+) [RHEA:21416]
Member: phosphoglycerol geranylgeranyltransferase (EC 2.5.1.41). Genes: ATJ93_0936 (A0A419WRA6)
  sn-glycerol 1-phosphate + (2E,6E,10E)-geranylgeranyl diphosphate = sn-3-O-(geranylgeranyl)glycerol 1-phosphate + diphosphate [RHEA:23404]
Member: CDP-2,3-bis-(O-geranylgeranyl)-sn-glycerol synthase (EC 2.7.7.67). Genes: carS (ATJ93_1135, A0A3R7KNS9)
  2,3-bis-O-(geranylgeranyl)-sn-glycerol 1-phosphate + CTP + H(+) = CDP-2,3-bis-O-(geranylgeranyl)-sn-glycerol + diphosphate [RHEA:25690]

Pathway: glycerophospholipid metabolism (membrane lipid metabolism) in Halopiger aswanensis.
